Pathway: Cysteine and methionine metabolism - Beta proteobacterium CB
KEGG pathway bprc00270
Organism: Beta proteobacterium CB (Prokaryotes > Bacteria > Betaproteobacteria > unclassified Betaproteobacteria)
The steps and any description are KEGG's general ones. This genome's genes are matched to them by orthology.
Only part of this genome's gene assignments is listed here.
Class: Metabolism > Amino acid metabolism

## Methionine biosynthesis, aspartate => homoserine => methionine (module M00017, partly present)
Step 1: L-Aspartate => 4-Phospho-L-aspartate. ATP + L-Aspartate <=> ADP + 4-Phospho-L-aspartate (R00480, EC 2.7.2.4). Catalysed by aspartate kinase: D521_0868.
Step 2: 4-Phospho-L-aspartate => L-Aspartate 4-semialdehyde. L-Aspartate 4-semialdehyde + Orthophosphate + NADP+ <=> 4-Phospho-L-aspartate + NADPH + H+ (R02291, EC 1.2.1.11). Catalysed by aspartate-semialdehyde dehydrogenase: D521_1002.
Step 3: L-Aspartate 4-semialdehyde <=> L-Homoserine. L-Homoserine + NAD+ <=> L-Aspartate 4-semialdehyde + NADH + H+ (R01773, EC 1.1.1.3). Catalysed by homoserine dehydrogenase: D521_1384. Alternatively: L-Homoserine + NADP+ <=> L-Aspartate 4-semialdehyde + NADPH + H+ (R01775, EC 1.1.1.3). Catalysed by homoserine dehydrogenase: D521_1384.
Step 4: L-Homoserine <=> O-Succinyl-L-homoserine. Succinyl-CoA + L-Homoserine <=> CoA + O-Succinyl-L-homoserine (R01777, EC 2.3.1.46). Catalysed by homoserine O-acetyltransferase/O-succinyltransferase: metX (D521_2013).
Step 5: O-Succinyl-L-homoserine => L-Cystathionine. Reaction R03260.
Step 6: From the product of step 3: L-Homoserine => O-Phospho-L-homoserine. Reaction R01771.
Step 7: O-Phospho-L-homoserine => L-Cystathionine. Reaction R13363.
Step 8: L-Cystathionine => L-Homocysteine. Reaction R01286.
Step 9: L-Homocysteine => L-Methionine. Reaction R00946 or R04405.

## Methionine degradation (module M00035, partly present)
Step 1: L-Methionine => S-Adenosyl-L-methionine. Orthophosphate + Diphosphate + S-Adenosyl-L-methionine <=> ATP + L-Methionine + H2O (R00177, EC 2.5.1.6). Catalysed by S-adenosylmethionine synthetase: D521_2005.
Step 2: S-Adenosyl-L-methionine => S-Adenosyl-L-homocysteine. Reaction R04858.
Step 3: S-Adenosyl-L-homocysteine => L-Homocysteine. S-Adenosyl-L-homocysteine + H2O <=> Adenosine + L-Homocysteine (R00192, EC 3.13.2.1). Catalysed by adenosylhomocysteinase: D521_2004.
Step 4: L-Serine + L-Homocysteine => L-Cystathionine. Reaction R01290.

## Further reactions
- S-Adenosylmethioninamine => 5'-Methylthioadenosine. S-Adenosylmethioninamine + Putrescine <=> 5'-Methylthioadenosine + Spermidine (R01920, EC 2.5.1.16). Catalysed by spermidine synthase: D521_0937, D521_1565.
- 5'-Methylthioadenosine => 5-Methylthio-D-ribose. 5'-Methylthioadenosine + H2O <=> Adenine + 5-Methylthio-D-ribose (R01401, EC 3.2.2.9). Catalysed by adenosylhomocysteine nucleosidase: D521_0876.
- 5'-Methylthioadenosine => S-Methyl-5-thio-D-ribose 1-phosphate. 5'-Methylthioadenosine + Orthophosphate <=> Adenine + S-Methyl-5-thio-D-ribose 1-phosphate (R01402, EC 2.4.2.28). Catalysed by purine-nucleoside/S-methyl-5'-thioadenosine phosphorylase / adenosine deaminase: D521_0918.
- 4-Methylthio-2-oxobutanoic acid => L-Methionine. 4-Methylthio-2-oxobutanoic acid + L-Glutamate <=> L-Methionine + 2-Oxoglutarate (R07396, EC 2.6.1.57). Catalysed by aromatic-amino-acid transaminase: D521_1354.
- S-Adenosyl-L-homocysteine => S-Ribosyl-L-homocysteine. S-Adenosyl-L-homocysteine + H2O <=> S-Ribosyl-L-homocysteine + Adenine (R00194, EC 3.2.2.9). Catalysed by adenosylhomocysteine nucleosidase: D521_0876.
- L-Serine <=> O-Acetyl-L-serine. L-Serine + Acetyl-CoA <=> O-Acetyl-L-serine + CoA (R00586, EC 2.3.1.30). Catalysed by serine O-acetyltransferase: D521_0858.
- L-Homoserine => O-Acetyl-L-homoserine. Acetyl-CoA + L-Homoserine <=> CoA + O-Acetyl-L-homoserine (R01776, EC 2.3.1.31). Catalysed by homoserine O-acetyltransferase/O-succinyltransferase: metX.
- 2-Oxobutanoate <=> (S)-2-Aminobutanoate. (S)-2-Aminobutanoate + 2-Oxoglutarate <=> 2-Oxobutanoate + L-Glutamate (R10991, EC 2.6.1.42). Catalysed by branched-chain amino acid aminotransferase: D521_1813.
- (S)-2-Aminobutanoate => gamma-L-Glutamyl-L-2-aminobutyrate. ATP + L-Glutamate + (S)-2-Aminobutanoate <=> ADP + Orthophosphate + gamma-L-Glutamyl-L-2-aminobutyrate (R10993, EC 6.3.2.2). Catalysed by glutamate---cysteine ligase: D521_1953.
- O-Succinyl-L-homoserine => L-Homocysteine. O-Succinyl-L-homoserine + Hydrogen sulfide <=> L-Homocysteine + Succinate (R01288, EC 2.5.1.-). Catalysed by O-succinylhomoserine sulfhydrylase: D521_0991.
- Mercaptopyruvate => Pyruvate. Mercaptopyruvate + Thioredoxin <=> Hydrogen sulfide + Pyruvate + Thioredoxin disulfide (R03105, EC 2.8.1.2). Catalysed by thiosulfate/3-mercaptopyruvate sulfurtransferase: D521_1697.
- O-Phospho-L-serine <=> 3-Phosphonooxypyruvate. O-Phospho-L-serine + 2-Oxoglutarate <=> 3-Phosphonooxypyruvate + L-Glutamate (R04173, EC 2.6.1.52). Catalysed by phosphoserine aminotransferase: D521_1483.
- O-Acetyl-L-serine => S-Sulfo-L-cysteine. O-Acetyl-L-serine + Thiosulfate <=> S-Sulfo-L-cysteine + Acetate (R03132, EC 2.5.1.144). Catalysed by S-sulfo-L-cysteine synthase (O-acetyl-L-serine-dependent): D521_1467.
- (2R)-3-Sulfolactate <=> 3-Sulfopyruvate. (2R)-3-Sulfolactate + NAD+ <=> 3-Sulfopyruvate + NADH + H+ (R07136, EC 1.1.1.37). Catalysed by malate dehydrogenase: D521_1014.
- (2R)-3-Sulfolactate <=> 3-Sulfopyruvate. (2R)-3-Sulfolactate + NADP+ <=> 3-Sulfopyruvate + NADPH + H+ (R07137, EC 1.1.1.338). Catalysed by (2R)-3-sulfolactate dehydrogenase (NADP+): D521_1333.
- (2R)-3-Sulfolactate => HSO3- + Pyruvate. (2R)-3-Sulfolactate <=> Pyruvate + HSO3- (R07633, EC 4.4.1.24). Catalysed by (2R)-sulfolactate sulfo-lyase subunit alpha: D521_1332; (2R)-sulfolactate sulfo-lyase subunit beta: D521_1331.
